Polypeptide chain elongation in Naumannella halotolerans

Class: Protein biosynthesis. Proteins placed by automatic annotation (unreviewed entries).

Other members. Genes: efp (CLV29_1090, A0A4R7J7P0)
